Pathway: Tryptophan metabolism - Plasmodium brasilianum
KEGG pathway pbrs00380
Organism: Plasmodium brasilianum (Eukaryotes > Protists > Alveolates > Apicomplexans)
Genes are placed on KEGG's reference pathway by orthology. The organism may not use every step.
Class: Metabolism > Amino acid metabolism

Reactions
2-Oxoadipate => Glutaryl-CoA. 2-Oxoadipate + CoA + NAD+ <=> Glutaryl-CoA + CO2 + NADH + H+ (R01933, EC 1.2.1.-). Catalysed by dihydrolipoyl dehydrogenase: MKS88_001440 (92369528), MKS88_005712 (92373799); 2-oxoglutarate dehydrogenase E2 component (dihydrolipoamide succinyltransferase): MKS88_005442 (92373529).
Acetoacetyl-CoA => Acetyl-CoA. 2 Acetyl-CoA <=> CoA + Acetoacetyl-CoA (R00238, EC 2.3.1.9). Catalysed by acetyl-CoA C-acetyltransferase: MKS88_004575 (92372662).
